Pentose and glucuronate interconversion in Arcticibacter tournemirensis

Class: Carbohydrate metabolism. Proteins placed by automatic annotation (unreviewed entries).

Member: glucuronate isomerase (EC 5.3.1.12). Genes: uxaC (F1649_15035, A0A5M9H3B3)
  D-glucuronate = D-fructuronate [RHEA:13049]
  aldehydo-D-galacturonate = keto-D-tagaturonate [RHEA:27702]
Member: mannonate dehydratase (EC 4.2.1.8). Genes: uxuA (F1649_10425, A0A5M9H7H5), uxuA (F1649_02090, A0A5M9HK27)
  D-mannonate = 2-dehydro-3-deoxy-D-gluconate + H2O [RHEA:20097]
